Riboflavin metabolism - Legionella lytica
KEGG pathway lly00740
Organism: Legionella lytica (Prokaryotes > Bacteria > other Gammaproteobacteria > Legionella)
The steps and any description are KEGG's general ones. This genome's genes are matched to them by orthology.
Class: Metabolism > Metabolism of cofactors and vitamins

Riboflavin biosynthesis, plants and bacteria, GTP => riboflavin/FMN/FAD (module M00125, partly present)
1. GTP => 2,5-Diamino-6-(5-phospho-D-ribosylamino)pyrimidin-4(3H)-one. GTP + 4 H2O <=> Formate + 2,5-Diamino-6-(5-phospho-D-ribosylamino)pyrimidin-4(3H)-one + 2 Orthophosphate (R00425, EC 3.5.4.25). Catalysed by 3,4-dihydroxy 2-butanone 4-phosphate synthase / GTP cyclohydrolase II: ribB (J2N86_06540).
2. 2,5-Diamino-6-(5-phospho-D-ribosylamino)pyrimidin-4(3H)-one => 5-Amino-6-(5'-phosphoribosylamino)uracil. 2,5-Diamino-6-(5-phospho-D-ribosylamino)pyrimidin-4(3H)-one + H2O <=> 5-Amino-6-(5'-phosphoribosylamino)uracil + Ammonia (R03459, EC 3.5.4.26). Catalysed by diaminohydroxyphosphoribosylaminopyrimidine deaminase / 5-amino-6-(5-phosphoribosylamino)uracil reductase: ribD (J2N86_06535).
3. 5-Amino-6-(5'-phosphoribosylamino)uracil => 5-Amino-6-(5'-phospho-D-ribitylamino)uracil. 5-Amino-6-(5'-phospho-D-ribitylamino)uracil + NADP+ <=> 5-Amino-6-(5'-phosphoribosylamino)uracil + NADPH + H+ (R03458, EC 1.1.1.193). Catalysed by diaminohydroxyphosphoribosylaminopyrimidine deaminase / 5-amino-6-(5-phosphoribosylamino)uracil reductase: ribD.
4. 5-Amino-6-(5'-phospho-D-ribitylamino)uracil => 5-Amino-6-(1-D-ribitylamino)uracil. Reaction R07280. No gene is listed for this step.
5. New starting compound: D-Ribulose 5-phosphate => L-3,4-Dihydroxybutan-2-one 4-phosphate. D-Ribulose 5-phosphate <=> L-3,4-Dihydroxybutan-2-one 4-phosphate + Formate (R07281, EC 4.1.99.12). Catalysed by 3,4-dihydroxy 2-butanone 4-phosphate synthase / GTP cyclohydrolase II: ribB.
6. 5-Amino-6-(1-D-ribitylamino)uracil + L-3,4-Dihydroxybutan-2-one 4-phosphate => 6,7-Dimethyl-8-(D-ribityl)lumazine. 5-Amino-6-(1-D-ribitylamino)uracil + L-3,4-Dihydroxybutan-2-one 4-phosphate <=> 6,7-Dimethyl-8-(D-ribityl)lumazine + 2 H2O + Orthophosphate (R04457, EC 2.5.1.78). Catalysed by 6,7-dimethyl-8-ribityllumazine synthase: J2N86_12805.
7. 6,7-Dimethyl-8-(D-ribityl)lumazine => Riboflavin. 2 6,7-Dimethyl-8-(D-ribityl)lumazine <=> Riboflavin + 5-Amino-6-(1-D-ribitylamino)uracil (R00066, EC 2.5.1.9). Catalysed by riboflavin synthase: ribE (J2N86_08800).
8. Riboflavin => FMN. ATP + Riboflavin <=> ADP + FMN (R00549, EC 2.7.1.26). Catalysed by riboflavin kinase / FMN adenylyltransferase: ribF (J2N86_10840).
9. FMN => FAD. ATP + FMN <=> Diphosphate + FAD (R00161, EC 2.7.7.2). Catalysed by riboflavin kinase / FMN adenylyltransferase: ribF.

Further reactions
  Dimethylallyl phosphate + Reduced FMN => Prenylated FMNH2. Dimethylallyl phosphate + Reduced FMN <=> Prenylated FMNH2 + Orthophosphate (R11225, EC 2.5.1.129). Catalysed by flavin prenyltransferase: J2N86_08805.
  Prenol => Dimethylallyl phosphate. Prenol + ATP <=> Dimethylallyl phosphate + ADP (R12897, EC 2.7.1.-). Catalysed by hydroxyethylthiazole kinase: thiM (J2N86_11085).
